L-alanine degradation via transaminase pathway in Schizosaccharomyces octosporus yFS286

Class: Amino-acid degradation. Proteins placed by automatic annotation (unreviewed entries).

Other members. Genes: SOCG_02675 (S9PWJ1)
